# Inositol phosphate metabolism - Thermotoga neapolitana
KEGG pathway tna00562
Organism: Thermotoga neapolitana (Prokaryotes > Bacteria > Thermotogota > Thermotoga)
Derived from the reference map by orthology, which does not show that the pathway is active here.
Class: Metabolism > Carbohydrate metabolism

[Reactions]
* 1D-myo-Inositol 3-phosphate => myo-Inositol. 1D-myo-Inositol 3-phosphate + H2O <=> myo-Inositol + Orthophosphate (R01187, EC 3.1.3.25). Catalysed by myo-inositol-1(or 4)-monophosphatase: CTN_1078.
* Inositol 1-phosphate => myo-Inositol. Inositol 1-phosphate + H2O <=> myo-Inositol + Orthophosphate (R01185, EC 3.1.3.25). Catalysed by myo-inositol-1(or 4)-monophosphatase: CTN_1078.
* myo-Inositol <=> 2,4,6/3,5-Pentahydroxycyclohexanone. myo-Inositol + NAD+ <=> 2,4,6/3,5-Pentahydroxycyclohexanone + NADH + H+ (R01183, EC 1.1.1.18). Catalysed by myo-inositol 2-dehydrogenase / D-chiro-inositol 1-dehydrogenase: CTN_0255.
* Glycerone phosphate => D-Glyceraldehyde 3-phosphate. D-Glyceraldehyde 3-phosphate <=> Glycerone phosphate (R01015, EC 5.3.1.1). Catalysed by triosephosphate isomerase (TIM): CTN_1896.
* 2,4,6/3,5-Pentahydroxycyclohexanone => 3-Dehydro-scyllo-inosose. 2,4,6/3,5-Pentahydroxycyclohexanone + NAD+ <=> 3-Dehydro-scyllo-inosose + NADH + H+ (R11770, EC 1.1.1.-). Catalysed by scyllo-inosose 3-dehydrogenase: CTN_0257.
* 3-Dehydro-scyllo-inosose => 5-Dehydro-L-gluconate. 3-Dehydro-scyllo-inosose + H2O <=> 5-Dehydro-L-gluconate (R11771, EC 3.7.1.-). Catalysed by 3-dehydro-scyllo-inosose hydrolase: CTN_0256.
* 5-Dehydro-L-gluconate <=> D-Tagaturonate (R11772, EC 5.1.-.-). Catalysed by 5-keto-L-gluconate epimerase: CTN_0253.
* 1D-myo-Inositol 3-phosphate => CDP-1L-myo-inositol. CTP + 1D-myo-Inositol 3-phosphate <=> Diphosphate + CDP-1L-myo-inositol (R09669, EC 2.7.7.74). Catalysed by 1L-myo-inositol 1-phosphate cytidylyltransferase: CTN_1074.
* CDP-1L-myo-inositol + 1D-myo-Inositol 3-phosphate => Bis(1L-myo-inositol)-3,1'-phosphate 1-phosphate. CDP-1L-myo-inositol + 1D-myo-Inositol 3-phosphate <=> CMP + Bis(1L-myo-inositol)-3,1'-phosphate 1-phosphate (R09670, EC 2.7.8.34). Catalysed by CDP-L-myo-inositol myo-inositolphosphotransferase: CTN_1075.
* myo-Inositol 4-phosphate => myo-Inositol. myo-Inositol 4-phosphate + H2O <=> myo-Inositol + Orthophosphate (R01186, EC 3.1.3.25). Catalysed by myo-inositol-1(or 4)-monophosphatase: CTN_1078.
* D-Glucose 6-phosphate <=> 1D-myo-Inositol 3-phosphate (R07324, EC 5.5.1.4). Catalysed by myo-inositol-1-phosphate synthase: CTN_1073.
* 1D-chiro-Inositol <=> 1-Keto-D-chiro-inositol. 1D-chiro-Inositol + NAD+ <=> 1-Keto-D-chiro-inositol + NADH + H+ (R09951, EC 1.1.1.369). Catalysed by myo-inositol 2-dehydrogenase / D-chiro-inositol 1-dehydrogenase: CTN_0255.

[Compounds on the reference map, across all species]
Acetyl-CoA; D-Glucose 6-phosphate; Glycerone phosphate; D-Glyceraldehyde 3-phosphate; myo-Inositol; D-Glucuronate; 3-Oxopropanoate; D-Tagaturonate; 1,2-Diacyl-sn-glycerol; 2,4,6/3,5-Pentahydroxycyclohexanone; Inositol 1-phosphate; 1-Phosphatidyl-D-myo-inositol; Phytic acid; 1D-myo-Inositol 1,4-bisphosphate; 1D-myo-Inositol 1,3,4-trisphosphate; D-myo-Inositol 1,4,5-trisphosphate; 1D-myo-Inositol 1,3,4,5-tetrakisphosphate; 1-Phosphatidyl-1D-myo-inositol 4-phosphate; 1D-myo-Inositol 1,3,4,5,6-pentakisphosphate; myo-Inositol 4-phosphate; D-Bornesitol; L-Bornesitol; 1D-myo-Inositol 3-phosphate; D-myo-Inositol 1,3-bisphosphate; D-myo-Inositol 3,4-bisphosphate; 3D-3,5/4-Trihydroxycyclohexane-1,2-dione; 1D-myo-Inositol 1,3,4,6-tetrakisphosphate; 1D-myo-Inositol 3,4,5,6-tetrakisphosphate; 1-Phosphatidyl-1D-myo-inositol 3-phosphate; D-myo-Inositol 1,2,4,5,6-pentakisphosphate; Inositol 1,2,3,5,6-pentakisphosphate; 1-Phosphatidyl-D-myo-inositol 4,5-bisphosphate; Phosphatidylinositol-3,4,5-trisphosphate; scyllo-Inositol; 2-Deoxy-5-keto-D-gluconic acid; 2-Deoxy-5-keto-D-gluconic acid 6-phosphate; 1-Diphosinositol pentakisphosphate; 5-PP-InsP5; 1-Phosphatidyl-1D-myo-inositol 3,4-bisphosphate; 1D-myo-Inositol 1,4,5,6-tetrakisphosphate; 1-Phosphatidyl-1D-myo-inositol 3,5-bisphosphate; 1-Phosphatidyl-1D-myo-inositol 5-phosphate; 5-Deoxy-D-glucuronate; CDP-1L-myo-inositol; Bis(1L-myo-inositol)-3,1'-phosphate 1-phosphate; 1D-chiro-Inositol; 1-Keto-D-chiro-inositol; 1D-myo-Inositol 1,5-bis(diphosphate) 2,3,4,6-tetrakisphosphate; 3-Dehydro-scyllo-inosose; 5-Dehydro-L-gluconate

[Related pathways]
* Glycolysis / Gluconeogenesis; Citrate cycle (TCA cycle); Pentose and glucuronate interconversions; Glycerophospholipid metabolism
